# Nicotinate and nicotinamide metabolism - Tateyamaria sp. SN3-11
KEGG pathway tate00760
Organism: Tateyamaria sp. SN3-11 (Prokaryotes > Bacteria > Alphaproteobacteria > Tateyamaria)
Projected from a reference pathway through KEGG orthologs, so not all of it need apply to this organism.
Only part of this genome's gene assignments is listed here.
Class: Metabolism > Metabolism of cofactors and vitamins

Reactions
* Succinate semialdehyde => Succinate. Succinate semialdehyde + NAD+ + H2O <=> Succinate + NADH + H+ (R00713, EC 1.2.1.16). Catalysed by succinate-semialdehyde dehydrogenase / glutarate-semialdehyde dehydrogenase: ACMHLQ_10495.
* Succinate semialdehyde => Succinate. Succinate semialdehyde + NADP+ + H2O <=> Succinate + NADPH + H+ (R00714, EC 1.2.1.16, 1.2.1.79). Catalysed by succinate-semialdehyde dehydrogenase / glutarate-semialdehyde dehydrogenase: ACMHLQ_10495.
* Nicotinate D-ribonucleotide <=> Nicotinate. Nicotinate D-ribonucleotide + Diphosphate + ADP + Orthophosphate <=> Nicotinate + 5-Phospho-alpha-D-ribose 1-diphosphate + ATP + H2O + H+ (R01724, EC 6.3.4.21). Catalysed by nicotinate phosphoribosyltransferase: pncB (ACMHLQ_11740).
* Nicotinate D-ribonucleotide => Nicotinate D-ribonucleoside. Nicotinate D-ribonucleotide + H2O <=> Nicotinate D-ribonucleoside + Orthophosphate (R03346, EC 3.1.3.5). Catalysed by 5'/3'-nucleotidase: surE (ACMHLQ_20985).
* Nicotinate D-ribonucleoside <=> Nicotinate. Nicotinate D-ribonucleoside + Orthophosphate <=> Nicotinate + alpha-D-Ribose 1-phosphate + H+ (R02295, EC 2.4.2.1). Catalysed by purine-nucleoside phosphorylase: deoD (ACMHLQ_07740).
* Deamino-NAD+ => Nicotinate D-ribonucleotide. Deamino-NAD+ + H2O <=> AMP + Nicotinate D-ribonucleotide (R03004, EC 3.6.1.22, 3.6.1.9). Catalysed by NAD+ diphosphatase: nudC (ACMHLQ_14855); nucleoside triphosphate diphosphatase: mazG (ACMHLQ_23470).
* Nicotinamide => Nicotinate. Nicotinamide + H2O <=> Nicotinate + Ammonia (R01268, EC 3.5.1.19). Catalysed by nicotinamidase/pyrazinamidase: pncA (ACMHLQ_11745).
* NAD+ => Nicotinamide D-ribonucleotide. NAD+ + H2O <=> AMP + Nicotinamide D-ribonucleotide (R00103, EC 3.6.1.22, 3.6.1.9). Catalysed by NAD+ diphosphatase: nudC; nucleoside triphosphate diphosphatase: mazG.
* NAD+ <=> NADP+. NADPH + NAD+ + H+ <=> NADP+ + NADH + H+ (R13176, EC 7.1.1.1). Catalysed by proton-translocating NAD(P)+ transhydrogenase subunit beta: ACMHLQ_20560.
* Nicotinamide D-ribonucleotide => Nicotinamide-beta-riboside. Nicotinamide D-ribonucleotide + H2O <=> Nicotinamide-beta-riboside + Orthophosphate (R02323, EC 3.1.3.5). Catalysed by 5'/3'-nucleotidase: surE.
* Nicotinamide-beta-riboside <=> Nicotinamide. Nicotinamide-beta-riboside + Orthophosphate <=> Nicotinamide + alpha-D-Ribose 1-phosphate (R02294, EC 2.4.2.1). Catalysed by purine-nucleoside phosphorylase: deoD.
